Capsule polysaccharide biosynthesis in Leuconostoc mesenteroides subsp. mesenteroides ATCC 8293

Class: Capsule biogenesis. Proteins placed by automatic annotation (unreviewed entries).

Member: non-specific protein-tyrosine kinase (EC 2.7.10.2). Genes: LEUM_1434 (Q03W95)
  L-tyrosyl-[protein] + ATP = O-phospho-L-tyrosyl-[protein] + ADP + H(+) [RHEA:10596]
